(R)-pantothenate biosynthesis in Vineibacter terrae

Class: Cofactor biosynthesis. Proteins placed by automatic annotation (unreviewed entries).

Sub-pathway: (R)-pantoate from 3-methyl-2-oxobutanoate
Step 1 of 2: 3-methyl-2-oxobutanoate hydroxymethyltransferase (EC 2.1.2.11). Genes: panB (FHP25_01495, A0A5C8PWZ6)
  (6R)-5,10-methylene-5,6,7,8-tetrahydrofolate + 3-methyl-2-oxobutanoate + H2O = 2-dehydropantoate + (6S)-5,6,7,8-tetrahydrofolate [RHEA:11824]
Step 2 of 2: 2-dehydropantoate 2-reductase (EC 1.1.1.169). Genes: FHP25_32940 (A0A5C8PAX2), panE (FHP25_21075, A0A5C8PHY6), FHP25_19515 (A0A5C8PJ53), FHP25_17995 (A0A5C8PJS8), FHP25_16450 (A0A5C8PMB7), FHP25_08015 (A0A5C8PRZ9), FHP25_00740 (A0A5C8PVC0)
  (R)-pantoate + NADP(+) = 2-dehydropantoate + NADPH + H(+) [RHEA:16233]

Sub-pathway: (R)-pantothenate from (R)-pantoate and beta-alanine
Step 1 of 1: pantoate--beta-alanine ligase (AMP-forming) (EC 6.3.2.1). Genes: panC (FHP25_01490, A0A5C8PVP7)
  (R)-pantoate + beta-alanine + ATP = (R)-pantothenate + AMP + diphosphate + H(+) [RHEA:10912]
